Pathway: Pyruvate metabolism - Ostreococcus lucimarinus
KEGG pathway olu00620
Organism: Ostreococcus lucimarinus (Eukaryotes > Plants > Green algae > Mamiellophyceae)
Derived from the reference map by orthology, which does not show that the pathway is active here.
Class: Metabolism > Carbohydrate metabolism

## C4-dicarboxylic acid cycle, NADP - malic enzyme type (module M00172, complete in this genome)
Step 1: Phosphoenolpyruvate => Oxaloacetate. Orthophosphate + Oxaloacetate <=> H2O + Phosphoenolpyruvate + CO2 (R00345, EC 4.1.1.31). Catalysed by phosphoenolpyruvate carboxylase: OSTLU_51006.
Step 2: Oxaloacetate <=> (S)-Malate. (S)-Malate + NADP+ <=> Oxaloacetate + NADPH + H+ (R00343, EC 1.1.1.82). Catalysed by malate dehydrogenase (NADP+): OSTLU_42336.
Step 3: (S)-Malate <=> Pyruvate + CO2. (S)-Malate + NADP+ <=> Pyruvate + CO2 + NADPH + H+ (R00216, EC 1.1.1.40). Catalysed by malate dehydrogenase (oxaloacetate-decarboxylating)(NADP+): OSTLU_41212, OSTLU_12474, OSTLU_32508, OSTLU_28620.
Step 4: Pyruvate <=> Phosphoenolpyruvate. ATP + Pyruvate + Orthophosphate <=> AMP + Phosphoenolpyruvate + Diphosphate (R00206, EC 2.7.9.1). Catalysed by pyruvate, orthophosphate dikinase: OSTLU_29856, OSTLU_16882.

## Pyruvate oxidation, pyruvate => acetyl-CoA (module M00307, complete in this genome)
Step 1: Pyruvate + Thiamin diphosphate => 2-(alpha-Hydroxyethyl)thiamine diphosphate. Pyruvate + Thiamin diphosphate <=> 2-(alpha-Hydroxyethyl)thiamine diphosphate + CO2 (R00014, EC 1.2.4.1). Catalysed by pyruvate dehydrogenase E1 component subunit alpha: OSTLU_29179, OSTLU_37802; pyruvate dehydrogenase E1 component subunit beta: OSTLU_12625.
Step 2: 2-(alpha-Hydroxyethyl)thiamine diphosphate + Enzyme N6-(lipoyl)lysine <=> [Dihydrolipoyllysine-residue acetyltransferase] S-acetyldihydrolipoyllysine + Thiamin diphosphate (R03270, EC 1.2.4.1). Catalysed by pyruvate dehydrogenase E1 component subunit alpha: OSTLU_29179, OSTLU_37802; pyruvate dehydrogenase E1 component subunit beta: OSTLU_12625.
Step 3: [Dihydrolipoyllysine-residue acetyltransferase] S-acetyldihydrolipoyllysine <=> Acetyl-CoA + Enzyme N6-(dihydrolipoyl)lysine. Acetyl-CoA + Enzyme N6-(dihydrolipoyl)lysine <=> CoA + [Dihydrolipoyllysine-residue acetyltransferase] S-acetyldihydrolipoyllysine (R02569, EC 2.3.1.12). Catalysed by pyruvate dehydrogenase E2 component (dihydrolipoyllysine-residue acetyltransferase): OSTLU_31760, OSTLU_2905.
Alternative to steps 1-3: Pyruvate => Acetyl-CoA. Pyruvate + CoA + NAD+ <=> Acetyl-CoA + CO2 + NADH + H+ (R00209, EC 1.2.1.104). Catalysed by pyruvate dehydrogenase E1 component subunit alpha: OSTLU_29179, OSTLU_37802; pyruvate dehydrogenase E1 component subunit beta: OSTLU_12625; dihydrolipoyl dehydrogenase: OSTLU_26614, OSTLU_15203; pyruvate dehydrogenase E2 component (dihydrolipoyllysine-residue acetyltransferase): OSTLU_31760, OSTLU_2905.
Step 4: Enzyme N6-(dihydrolipoyl)lysine <=> Enzyme N6-(lipoyl)lysine. Enzyme N6-(dihydrolipoyl)lysine + NAD+ <=> Enzyme N6-(lipoyl)lysine + NADH + H+ (R07618, EC 1.8.1.4). Catalysed by dihydrolipoyl dehydrogenase: OSTLU_26614, OSTLU_15203.

## Further reactions
Oxaloacetate <=> (S)-Malate. (S)-Malate + NAD+ <=> Oxaloacetate + NADH + H+ (R00342, EC 1.1.1.37). Catalysed by malate dehydrogenase: OSTLU_87414; malate dehydrogenase: OSTLU_32875, OSTLU_24671, OSTLU_12282.
Phosphoenolpyruvate => Pyruvate. ATP + Pyruvate <=> ADP + Phosphoenolpyruvate (R00200, EC 2.7.1.40). Catalysed by pyruvate kinase: OSTLU_40662, OSTLU_27708.
Acetate <=> Acetyl adenylate. ATP + Acetate <=> Diphosphate + Acetyl adenylate (R00316, EC 6.2.1.1). Catalysed by acetyl-CoA synthetase: OSTLU_44757, OSTLU_14601.
Acetyl adenylate <=> Acetyl-CoA. Acetyl adenylate + CoA <=> AMP + Acetyl-CoA (R00236, EC 6.2.1.1). Catalysed by acetyl-CoA synthetase: OSTLU_44757, OSTLU_14601.
(S)-Malate <=> Pyruvate. (S)-Malate + NAD+ <=> Pyruvate + CO2 + NADH + H+ (R00214, EC 1.1.1.39). Catalysed by malate dehydrogenase (decarboxylating): OSTLU_26919.
Pyruvate => Oxaloacetate. ATP + Pyruvate + HCO3- <=> ADP + Orthophosphate + Oxaloacetate (R00344, EC 6.4.1.1). Catalysed by pyruvate carboxylase: OSTLU_32964.
Acetyl-CoA => Malonyl-CoA. ATP + Acetyl-CoA + HCO3- <=> ADP + Orthophosphate + Malonyl-CoA (R00742, EC 6.4.1.2). Catalysed by acetyl-CoA carboxylase / biotin carboxylase 2: OSTLU_11; acetyl-CoA carboxylase / biotin carboxylase 1: OSTLU_44400.
Acetyl-CoA => alpha-Isopropylmalate. alpha-Isopropylmalate + CoA <=> Acetyl-CoA + 3-Methyl-2-oxobutanoic acid + H2O (R01213, EC 2.3.3.13). Catalysed by 2-isopropylmalate synthase: OSTLU_29150.
(R)-Lactate => Pyruvate. (R)-Lactate + 2 Ferricytochrome c <=> Pyruvate + 2 Ferrocytochrome c + 2 H+ (R00197, EC 1.1.2.4). Catalysed by D-lactate dehydrogenase (cytochrome): OSTLU_46355.
(R)-Lactate => Pyruvate. (R)-Lactate + Acceptor <=> Pyruvate + Reduced acceptor (R00297, EC 1.1.99.6). Catalysed by D-lactate dehydrogenase: OSTLU_13795.
Phosphoenolpyruvate => Pyruvate. Nucleoside triphosphate + Pyruvate <=> NDP + Phosphoenolpyruvate (R02320, EC 2.7.1.40). Catalysed by pyruvate kinase: OSTLU_40662, OSTLU_27708.
(S)-Malate <=> Fumarate. (S)-Malate <=> Fumarate + H2O (R01082, EC 4.2.1.2). Catalysed by fumarate hydratase, class I: OSTLU_86934; fumarate hydratase, class II: OSTLU_46735.
Ethanol <=> Acetaldehyde. Ethanol + NADP+ <=> Acetaldehyde + NADPH + H+ (R00746, EC 1.1.1.2). Catalysed by alcohol dehydrogenase (NADP+): OSTLU_28670, OSTLU_5598.
Acetaldehyde <=> Acetate. Acetaldehyde + NAD+ + H2O <=> Acetate + NADH + H+ (R00710, EC 1.2.1.3). Catalysed by aldehyde dehydrogenase (NAD+): OSTLU_13873.
Ethanol <=> Acetaldehyde. Ethanol + NAD+ <=> Acetaldehyde + NADH + H+ (R00754, EC 1.1.1.1). Catalysed by S-(hydroxymethyl)glutathione dehydrogenase / alcohol dehydrogenase: ADHX (OSTLU_27414).
(R)-S-Lactoylglutathione => (R)-Lactate. (R)-S-Lactoylglutathione + H2O <=> Glutathione + (R)-Lactate (R01736, EC 3.1.2.6). Catalysed by hydroxyacylglutathione hydrolase: OSTLU_6929, OSTLU_6889.

## Modules complete in this genome
C4-dicarboxylic acid cycle, NADP - malic enzyme type (M00172)
CAM (Crassulacean acid metabolism), dark (M00168)
Pyruvate oxidation, pyruvate => acetyl-CoA (M00307)
CAM (Crassulacean acid metabolism), light (M00169)
